Pathway: Inositol phosphate metabolism - Erysipelothrix larvae
KEGG pathway erl00562
Organism: Erysipelothrix larvae (Prokaryotes > Bacteria > other Bacillota > Erysipelothrix)
The steps and any description are KEGG's general ones. This genome's genes are matched to them by orthology.
Class: Metabolism > Carbohydrate metabolism

[Reactions]
- Glycerone phosphate => D-Glyceraldehyde 3-phosphate. D-Glyceraldehyde 3-phosphate <=> Glycerone phosphate (R01015, EC 5.3.1.1). Catalysed by triosephosphate isomerase (TIM): AOC36_07875.
- scyllo-Inositol <=> 2,4,6/3,5-Pentahydroxycyclohexanone. scyllo-Inositol + NADP+ <=> 2,4,6/3,5-Pentahydroxycyclohexanone + NADPH + H+ (R09954, EC 1.1.1.-). Catalysed by scyllo-inositol 2-dehydrogenase (NADP+): AOC36_11350.
